Pathway: Porphyrin metabolism - Ruminococcus albus
KEGG pathway ral00860
Organism: Ruminococcus albus (Prokaryotes > Bacteria > Clostridia > Ruminococcus)
Genes are placed on KEGG's reference pathway by orthology. The organism may not use every step.
Class: Metabolism > Metabolism of cofactors and vitamins

Porphyrins are a group of chemical compounds with the backbone ring structure consisting of four linked pyrrole units. Metal complexes of porphyrins, as well as those of corrinoids with the one-carbon shorter ring structure, play important biological roles. They include iron-containing heme, magnesium-containing chlorophyll, nickel-containing coenzyme F430 and cobalt-containing cobamide (such as vitamin B12 coenzyme) as shown in this map.

## Reactions
- L-Glutamate => L-Glutamyl-tRNA(Glu). tRNA(Glu) + L-Glutamate + ATP <=> L-Glutamyl-tRNA(Glu) + Diphosphate + AMP (R05578, EC 6.1.1.17). Catalysed by glutamyl-tRNA synthetase: Rumal_3683.
- Adenosyl cobyrinate hexaamide => Adenosyl cobinamide. ATP + Adenosyl cobyrinate hexaamide + (R)-1-Aminopropan-2-ol <=> ADP + Orthophosphate + Adenosyl cobinamide (R07302, EC 6.3.1.10). Catalysed by adenosylcobinamide-phosphate synthase: Rumal_3200.
- Adenosyl cobyrinate hexaamide => Adenosyl cobinamide phosphate. Adenosyl cobyrinate hexaamide + D-1-Aminopropan-2-ol O-phosphate + ATP <=> Adenosyl cobinamide phosphate + ADP + Orthophosphate (R06529, EC 6.3.1.10). Catalysed by adenosylcobinamide-phosphate synthase: Rumal_3200.
- N1-(5-Phospho-alpha-D-ribosyl)-5,6-dimethylbenzimidazole => alpha-Ribazole. N1-(5-Phospho-alpha-D-ribosyl)-5,6-dimethylbenzimidazole + H2O <=> alpha-Ribazole + Orthophosphate (R04594, EC 3.1.3.73). Catalysed by alpha-ribazole phosphatase: Rumal_0136.

## Compounds on the reference map, across all species
L-Glutamate; Heme; Glycine; L-Threonine; Cobamide coenzyme; 5-Aminolevulinate; Bilirubin; Biliverdin; Cytochrome c; Cob(II)alamin; Siroheme; Cob(I)alamin; Porphobilinogen; Aquacob(III)alamin; Hydroxymethylbilane; Uroporphyrinogen III; Protoporphyrinogen IX; Hemoglobin; Chlorophyllide; Protoporphyrin; Precorrin 2; Uroporphyrin III; 4,5-Dioxopentanoate; Cyanocobalamin; Protochlorophyllide; L-Glutamyl-tRNA(Glu); Transferrin[Fe(II)]2; Dimethylbenzimidazole; Transferrin[Fe(III)]2; (R)-1-Aminopropan-2-ol; Coproporphyrinogen III; Aminoimidazole ribotide; Magnesium protoporphyrin; (S)-4-Amino-5-oxopentanoate; D-1-Aminopropan-2-ol O-phosphate; Magnesium protoporphyrin monomethyl ester; N1-(5-Phospho-alpha-D-ribosyl)-5,6-dimethylbenzimidazole; Chlorophyll a; Chlorophyll b; Uroporphyrinogen I; Uroporphyrin I; Coproporphyrinogen I; Coproporphyrin I; Coproporphyrin III; Precorrin 3A; Cobyrinate; Cobinamide; alpha-Ribazole; Coenzyme F430; Sirohydrochlorin; Apoferritin; Apotransferrin; Oxyhemoglobin; Myoglobin; Cytochrome a; Catalase; Peroxidase; (3Z)-Phycocyanobilin; Bilirubin beta-diglucuronide; L-Urobilinogen; I-Urobilinogen; D-Urobilinogen; L-Urobilin; Urobilin; D-Urobilin; Pheophytin a; Bacteriopheophytin; (3Z)-Phycoerythrobilin; (3Z)-Phytochromobilin; Precorrin 6Y; Precorrin 6X; Hydrogenobyrinate; Precorrin 3B; Precorrin 4; Precorrin 8X; Precorrin 5; Hydrogenobyrinate a,c diamide; Cob(II)yrinate a,c diamide; Cob(I)yrinate a,c diamide; Adenosyl cobyrinate a,c diamide; Adenosyl cobyrinate hexaamide; Adenosyl cobinamide; Adenosyl cobinamide phosphate; Adenosine-GDP-cobinamide; Bacteriochlorophyll a; Bacteriochlorophyll b; Cobalt-sirohydrochlorin; Cobalt-precorrin 4; Cobalt-precorrin 6; Cobalt-dihydro-precorrin 6; Cobalt-precorrin 8; 15,16-Dihydrobiliverdin; 13(1)-Hydroxy-magnesium-protoporphyrin IX 13-monomethyl ester; 13(1)-Oxo-magnesium-protoporphyrin IX 13-monomethyl ester; Divinylprotochlorophyllide; Divinyl chlorophyllide a; Divinylchlorophyll a; Zn-Bacteriochlorophyll a; L-Threonine O-3-phosphate; Fe2+; Fe3+; Heme A; Heme O; Cobalt-precorrin 5A; Cobalt-precorrin 5B; Cobalt-precorrin 7; 7(1)-Hydroxychlorophyllide a; Chlorophyllide b; Cobalt-factor III; Pheophorbide a; Red chlorophyll catabolite; Pyropheophorbide a; Primary fluorescent chlorophyll catabolite; 7(1)-Hydroxychlorophyll a; 3-Vinylbacteriochlorophyllide a; 3-Hydroxyethylbacteriochlorophyllide a; 3-Hydroxyethylchlorophyllide a; Bacteriochlorophyllide a; Bacteriochlorophyllide b; 8-Ethyl-12-methyl-3-vinylbacteriochlorophyllide d; Bacteriochlorophyllide d; Bacteriochlorophyllide c; Bacteriochlorophyll d; Bacteriochlorophyll c; Ferritin; 5-Oxo-delta-bilirubin; Geranylgeranyl bacteriochlorophyllide a; Fe-coproporphyrin III; 8,12-Diethyl-3-vinylbacteriochlorophyllide d; 12-Ethyl-8-propyl-3-vinylbacteriochlorophyllide d; 12-Ethyl-8-isobutyl-3-vinylbacteriochlorophyllide d; 8-Ethyl-12-methylbacteriochlorophyllide d; 8,12-Diethylbacteriochlorophyllide d; 12-Ethyl-8-propylbacteriochlorophyllide d; 12-Ethyl-8-isobutylbacteriochlorophyllide d; Geranylgeranyl bacteriochlorophyllide b; Nickel-sirohydrochlorin; Nickel-sirohydrochlorin a,c-diamide; 15,17(3)-Seco-F430-17(3)-acid; Bacteriochlorophyllide e; Biliverdin-IX-delta; Biliverdin-IX-beta; 5-Hydroxybenzimidazole; 12,18-Didecarboxysiroheme; Dihydro-heme d1; Heme d1; 5-Methoxybenzimidazole; 5-Methoxy-6-methylbenzimidazole

## Related pathways
- Purine metabolism; Alanine, aspartate and glutamate metabolism; Glycine, serine and threonine metabolism; Riboflavin metabolism
